Roseitalea-porphyridii (paromita98/RECONSTRUCTION-OF-GENOME-SCALE-METABOLIC-MODEL): cis-genanyl-CoA degradation
Organism: Roseitalea porphyridii
5 reactions and 8 genes.

- 3-Hydroxy-3-(4-methylpent-3-en-1-yl)glutaryl-CoA <-> Acetate + 7-Methyl-3-oxo-6-octenoyl-CoA in the cytosol. 3-hydroxy-3-(4-methylpent-3-en-1-yl)glutaryl-CoA acetate-lyase (7-methyl-3-oxooct-6-enoyl-CoA-forming) (EC 4.1.3.4), no gene assigned. KEGG R08090; MetaNetX MNXR111669.
- ATP + CoA + Acetate -> PPi + H+ + AMP + Acetyl-CoA in the cytosol. Acetate:CoA ligase (AMP-forming) (EC 6.2.1.1), encoded by NZ_CP036532_1_2093481_2091910 or NZ_CP036532_1_2948522_2946663 or NZ_CP036532_1_3202828_3204399 or NZ_CP036532_1_3355159_3353516 or NZ_CP036532_1_3465221_3463275 or NZ_CP036532_1_515787_517742. KEGG R00235; MetaNetX MNXR95413.
- ATP + Acetate -> PPi + Acetyl adenylate in the cytosol. ATP:acetate adenylyltransferase (EC 6.2.1.1), encoded by NZ_CP036532_1_2093481_2091910 or NZ_CP036532_1_2948522_2946663 or NZ_CP036532_1_3202828_3204399 or NZ_CP036532_1_3355159_3353516 or NZ_CP036532_1_3465221_3463275 or NZ_CP036532_1_515787_517742. KEGG R00316; MetaNetX MNXR105307.
- CoA + Acetyl adenylate -> H+ + AMP + Acetyl-CoA in the cytosol. acetyl adenylate:CoA acetyltransferase (EC 6.2.1.1), encoded by NZ_CP036532_1_2093481_2091910 or NZ_CP036532_1_2948522_2946663 or NZ_CP036532_1_3202828_3204399 or NZ_CP036532_1_3355159_3353516 or NZ_CP036532_1_3465221_3463275 or NZ_CP036532_1_515787_517742. KEGG R00236; MetaNetX MNXR105304.
- ATP + H2CO3 + Geranoyl-CoA <-> Phosphate + H+ + ADP + Isohexenyl-glutaconyl-CoA in the cytosol. geranoyl-CoA:carbon-dioxide ligase (ADP-forming) (EC 6.4.1.5), encoded by NZ_CP036532_1_2095493_2093541 and NZ_CP036532_1_2097722_2096217. KEGG R03494; MetaNetX MNXR108209.

Genes: NZ_CP036532_1_2093481_2091910, NZ_CP036532_1_2948522_2946663, NZ_CP036532_1_3202828_3204399, NZ_CP036532_1_3355159_3353516, NZ_CP036532_1_3465221_3463275, NZ_CP036532_1_515787_517742, NZ_CP036532_1_2095493_2093541, NZ_CP036532_1_2097722_2096217